phenylpropanoid biosynthesis

Organism: Ananas comosus
Source: PineappleCyc enzyme list, placed on PMN pathways by enzyme name (computationally predicted pathway/genome database)

Identifier: PWY-361
Synonyms: monolignol biosynthesis; monolignols biosynthesis; lignin biosynthesis
Pathway class: Lignin Biosynthesis; Secondary Cell Wall
Linked pathways: NADPH -> (S)-malate + NADP+ => pyruvate + CO2 + NADPH; sinapaldehyde -> ferulate and sinapate biosynthesis; coniferaldehyde -> monolignol glucosides biosynthesis -> ferulate and sinapate biosynthesis; 4-coumarate -> phenylpropanoid biosynthesis, initial reactions
Evidence in the reference record: experimental
References: PMID 14503002, 11960740

Summary (from the reference record of this pathway):
Lignin is a three dimensional polymer of phenylpropanoid alcohols (monolignols). Lignin is always associated with cell wall cellulose and hemicellulose, and provides mechanical rigidity to plant-supporting and plant-conducting tissues. There are three monolignols, p-coumaryl alcohol, coniferyl alcohol, and sinapyl alcohol. The relative amounts of these monolignols found in lignin show plant specificity. Gymnosperm lignins contain mainly coniferyl alcohol, angiosperm lignins contain both coniferyl alcohol and sinapyl alcohol, whereas all three types of monolignols are found within lignins of grasses. The transport of monolignols to the cell wall and their lignification to lignin is poorly understood. These events possibly involve glucosylation. Lignification is possibly catalyzed by peroxidase. In the past decade, the lignin biosynthesis pathway has been redrawn several times based on new genetic and biochemical evidences. The pathway depicted here only illustrates the major routes to lignin monomers.

Steps:
1. 4-coumarate + coenzyme A + ATP => (E)-4-coumaroyl-CoA + AMP + diphosphate (EC 6.2.1.12; 4-COUMARATE--COA-LIGASE-RXN)
   enzyme: 4-coumarate--CoA ligase, encoded by Aco012998, Aco017294, Aco011853, Aco020348, Aco006521, Aco025129, Aco030955
2. L-quinate + (E)-4-coumaroyl-CoA => trans-5-O-(4-coumaroyl)-D-quinate + coenzyme A (EC 2.3.1.133; RXN-2601)
   no enzyme is linked to this step in the database
3. H+ + trans-5-O-(4-coumaroyl)-D-quinate + dioxygen + NADPH => chlorogenate + H2O + NADP+ (EC 1.14.13.36; 1.14.13.36-RXN)
   enzyme: trans-5-O-(4-coumaroyl)-D-quinate,NADPH:oxygen oxidoreductase (3-hydroxylating), encoded by Aco023780, Aco021909, Aco007241, Aco004121
4. chlorogenate + coenzyme A <=> (E)-caffeoyl-CoA + L-quinate (EC 2.3.1; RXN-2622)
   no enzyme is linked to this step in the database
5. shikimate + (E)-4-coumaroyl-CoA => 4-coumaroylshikimate + coenzyme A (EC 2.3.1.133; 2.3.1.133-RXN)
   enzyme: shikimate O-hydroxycinnamoyltransferase, encoded by Aco026370, Aco018303, Aco012069, Aco012068, Aco012071, Aco016948, Aco012072, Aco016947, Aco006863, Aco011576, Aco010653, Aco011573, Aco011577, Aco010035, Aco019693, Aco029508, Aco030260, Aco030261, Aco030262, Aco030263
   follows step 1
6. 4-coumaroylshikimate + NADPH + dioxygen + H+ => 5-O-caffeoylshikimate + NADP+ + H2O (EC 1.14.13.36; RXN-2581)
   enzyme: p-coumaroyl ester 3'-hydroxylase, encoded by Aco023780, Aco021909, Aco007241, Aco004121
7. 5-O-caffeoylshikimate + coenzyme A => (E)-caffeoyl-CoA + shikimate (EC 2.3.1; RXN-2621)
   enzyme: caffeoyl-CoA:shikimate O-(hydroxycinnamoyl)transferase, encoded by Aco014108
8. S-adenosyl-L-methionine + (E)-caffeoyl-CoA => H+ + feruloyl-CoA + S-adenosyl-L-homocysteine (EC 2.1.1.104; CAFFEOYL-COA-O-METHYLTRANSFERASE-RXN)
   enzyme: caffeoyl-CoA O-methyltransferase, encoded by Aco000942, Aco000839, Aco000838, Aco000946, Aco017493, Aco018902, Aco011498, Aco013273
   follows step 4
9. H+ + feruloyl-CoA + NADPH => coniferaldehyde + NADP+ + coenzyme A (EC 1.2.1.44; RXN-1106)
   enzyme: Cinnamoyl-CoA reductase, encoded by Aco020843, Aco026870, Aco016935, Aco016975, Aco015695, Aco015696, Aco012491, Aco005397, Aco006467, Aco019687, Aco022931, Aco007078
10. H+ + coniferaldehyde + NADPH + dioxygen => 5-hydroxy-coniferaldehyde + NADP+ + H2O (EC 1.14.13; RXN-1142)
   enzyme: coniferyl aldehyde 5-hydroxylase, encoded by Aco007577, Aco007578
11. S-adenosyl-L-methionine + 5-hydroxy-coniferaldehyde => H+ + S-adenosyl-L-homocysteine + sinapaldehyde (EC 2.1.1.68; RXN-1143)
   no enzyme is linked to this step in the database
12. sinapaldehyde + NADPH + H+ => sinapyl alcohol + NADP+ (EC 1.1.1.195; RXN-1125)
   enzyme: Cinnamyl-alcohol dehydrogenase, encoded by Aco008870, Aco000637, Aco012543, Aco030435, Aco006590
13. coniferaldehyde + NADPH + H+ => coniferyl alcohol + NADP+ (EC 1.1.1.195, 1.1.1.194; RXN-2602)
   enzyme: Cinnamyl-alcohol dehydrogenase, encoded by Aco008870, Aco000637, Aco012543, Aco030435, Aco006590
   follows step 9
14. (E)-4-coumaroyl-CoA + NADPH + H+ => 4-coumaraldehyde + NADP+ + coenzyme A (EC 1.2.1.44; RXN-1101)
   no enzyme is linked to this step in the database
   follows step 1
15. 4-coumaraldehyde + NADPH + H+ => 4-coumaryl alcohol + NADP+ (EC 1.1.1.195; RXN-1102)
   enzyme: Cinnamyl-alcohol dehydrogenase, encoded by Aco008870, Aco000637, Aco012543, Aco030435, Aco006590

Genes (59): Aco012998, Aco017294, Aco011853, Aco020348, Aco006521, Aco025129, Aco030955, Aco023780, Aco021909, Aco007241, Aco004121, Aco026370, Aco018303, Aco012069, Aco012068, Aco012071, Aco016948, Aco012072, Aco016947, Aco006863, Aco011576, Aco010653, Aco011573, Aco011577, Aco010035, Aco019693, Aco029508, Aco030260, Aco030261, Aco030262, Aco030263, Aco014108, Aco000942, Aco000839, Aco000838, Aco000946, Aco017493, Aco018902, Aco011498, Aco013273, Aco020843, Aco026870, Aco016935, Aco016975, Aco015695, Aco015696, Aco012491, Aco005397, Aco006467, Aco019687, Aco022931, Aco007078, Aco007577, Aco007578, Aco008870, Aco000637, Aco012543, Aco030435, Aco006590
